Gluconeogenesis in Paramaledivibacter caminithermalis DSM 15212

Class: Carbohydrate biosynthesis. Proteins placed by automatic annotation (unreviewed entries).

Member: glucose-6-phosphate isomerase (EC 5.3.1.9). Genes: pgi (SAMN02745912_02877, A0A1M6R932)
  alpha-D-glucose 6-phosphate = beta-D-fructose 6-phosphate [RHEA:11816]
Member: triose-phosphate isomerase (EC 5.3.1.1). Genes: tpiA (SAMN02745912_02847, A0A1M6R5U8)
  D-glyceraldehyde 3-phosphate = dihydroxyacetone phosphate [RHEA:18585]
Member: L-serine ammonia-lyase (EC 4.3.1.17). Genes: SAMN02745912_00760 (A0A1M6LEU0)
  L-serine = pyruvate + NH4(+) [RHEA:19169]
